Organism: Triticum aestivum
Source: MapMan bin assignment (PLAZA 5.0)

Complex (17):
- LOC123044442 (chlorophyll a-b binding protein 7, chloroplastic)
- LOC123052305 (chlorophyll a-b binding protein 7, chloroplastic)
- LOC123103760 (photosystem I chlorophyll a/b-binding protein 6, chloroplastic)
- LOC123103904 (chlorophyll a-b binding protein 1B-20, chloroplastic)
- LOC123112135 (chlorophyll a-b binding protein 1B-20, chloroplastic)
- LOC123121545 (photosystem I chlorophyll a/b-binding protein 6, chloroplastic)
- LOC123121683 (chlorophyll a-b binding protein 1B-20, chloroplastic)
- LOC123128477 (photosystem I chlorophyll a/b-binding protein 5, chloroplastic)
- LOC123132593 (chlorophyll a-b binding protein 8, chloroplastic)
- LOC123136719 (chlorophyll a-b binding protein 8, chloroplastic)
- LOC123138360 (photosystem I chlorophyll a/b-binding protein 5, chloroplastic)
- LOC123144198 (chlorophyll a-b binding protein 8, chloroplastic)
- LOC123145600 (photosystem I chlorophyll a/b-binding protein 5, chloroplastic)
- LOC123156730 (chlorophyll a-b binding protein 1B-21, chloroplastic)
- LOC123164655 (chlorophyll a-b binding protein 1B-21, chloroplastic)
- LOC123188102 (chlorophyll a-b binding protein 7, chloroplastic)
- TraesCS7A03G0528000

Complex (52):
- LOC123105692 (photosystem I reaction center subunit IV, chloroplastic)
- LOC123043755 (photosystem I reaction center subunit N, chloroplastic)
- TraesCS1D03G0466000
- LOC123105535 (photosystem I reaction center subunit II, chloroplastic)
- TraesCSU03G0537100
- psaC (photosystem I subunit VII)
- LOC123067985 (photosystem I reaction center subunit VI, chloroplastic)
- TraesCS1D03G0469200
- LOC123187550 (photosystem I reaction center subunit N, chloroplastic)
- LOC123189165 (photosystem I subunit O)
- TraesCS5D03G0014800
- TraesCS1B03G0481400
- LOC123076982 (photosystem I reaction center subunit XI, chloroplastic)
- LOC123068464 (photosystem I reaction center subunit XI, chloroplastic)
- TraesCS6A03G0436100
- LOC100037656 (photosystem I subunit O)
- LOC123121866 (photosystem I reaction center subunit V, chloroplastic)
- LOC123051617 (photosystem I reaction center subunit N, chloroplastic)
- TraesCS3B03G0444900
- LOC123052864 (photosystem I reaction center subunit psaK, chloroplastic)
- LOC123183068 (photosystem I reaction center subunit VI, chloroplastic)
- LOC123123353 (photosystem I reaction center subunit II, chloroplastic)
- TraesCS3B03G0444800
- TraesCS5D03G0017400
- LOC123188752 (photosystem I reaction center subunit psaK, chloroplastic)
- LOC123104110 (photosystem I reaction center subunit V, chloroplastic)
- LOC123053251 (photosystem I subunit O)
- LOC123123037 (photosystem I reaction center subunit III, chloroplastic)
- TraesCS6B03G0675800
- TraesCS3B03G0454300
- LOC123145507 (photosystem I reaction center subunit VI, chloroplastic)
- TraesCS3B03G0138900
- TraesCS5B03G0613900
- LOC123113505 (photosystem I reaction center subunit III, chloroplastic)
- LOC123105238 (photosystem I reaction center subunit III, chloroplastic)
- TraesCS1B03G0569900
- TraesCS2B03G1229100
- LOC123113846 (photosystem I reaction center subunit II, chloroplastic)
- psaI (photosystem I subunit VIII)
- TraesCS1B03G0481000
- TraesCS1D03G0438600
- LOC123045005 (photosystem I reaction center subunit psaK, chloroplastic)
- LOC123123511 (photosystem I reaction center subunit IV, chloroplastic)
- LOC123114022 (photosystem I reaction center subunit IV, chloroplastic)
- LOC123060002 (photosystem I reaction center subunit XI, chloroplastic)
- LOC123112335 (photosystem I reaction center subunit V, chloroplastic)
- TraesCSU03G0344600
- psaJ (photosystem I subunit IX)
- TraesCS3B03G0528100
- TraesCS6D03G0761900
- TraesCS1D03G0462800
- TraesCS6B03G0549600

Assembly and maintenance (26):
TraesCS3B03G0446500, LOC123059791, LOC123076763, LOC123102561, LOC123141065, TraesCS3B03G0445100, LOC123079437, LOC123068206, TraesCS6D03G0761800, LOC123071073, LOC123063744, LOC123187168, LOC123070772, LOC123051210, LOC123119743, LOC123043356, TraesCS5D03G0016400, TraesCS3D03G0108300, LOC123110752, LOC123062302, TraesCS1D03G0467800, LOC123079159, TraesCS2B03G1229300, LOC123182699, TraesCS5D03G0936300,
LOC123062048

MapMan bin: Photosynthesis > photophosphorylation > photosystem I
Identifier: 1.1.4
Parent bin: Photosynthesis > photophosphorylation
Child terms with annotated genes: Photosynthesis > photophosphorylation > photosystem I > LHC-I complex (17); Photosynthesis > photophosphorylation > photosystem I > PS-I complex (52); Photosynthesis > photophosphorylation > photosystem I > assembly and maintenance (26)
